Cyanoamino acid metabolism - Achromobacter denitrificans
KEGG pathway adt00460
Organism: Achromobacter denitrificans (Prokaryotes > Bacteria > Betaproteobacteria > Achromobacter)
Projected from a reference pathway through KEGG orthologs, so not all of it need apply to this organism.
Class: Metabolism > Metabolism of other amino acids

Reactions
  Formamide => Ammonia. Formamide + H2O <=> Formate + Ammonia (R00524, EC 3.5.1.49). Catalysed by formamidase: APT56_18670, APT56_24970.
  alpha-Aminopropiononitrile => Alanine. alpha-Aminopropiononitrile + 2 H2O <=> Alanine + Ammonia (R03542, EC 3.5.5.1). Catalysed by nitrilase: APT56_02415, APT56_05965.
  gamma-Amino-gamma-cyanobutanoate => Glutamate. gamma-Amino-gamma-cyanobutanoate + 2 H2O <=> Glutamate + Ammonia (R01887, EC 3.5.5.1). Catalysed by nitrilase: APT56_02415, APT56_05965.
  L-Asparagine => L-Aspartate. L-Asparagine + H2O <=> L-Aspartate + Ammonia (R00485, EC 3.5.1.1). Catalysed by L-asparaginase: APT56_00135; L-asparaginase / beta-aspartyl-peptidase: APT56_07015.
  3-Cyano-L-alanine => gamma-Glutamyl-beta-cyanoalanine. 3-Cyano-L-alanine + L-Glutamate <=> gamma-Glutamyl-beta-cyanoalanine + H2O (R03970, EC 2.3.2.2). Catalysed by gamma-glutamyltranspeptidase / glutathione hydrolase: APT56_04175, APT56_04895, APT56_06350, APT56_11720, APT56_20820, APT56_22445, APT56_24635.
  3-Aminopropiononitrile => gamma-Glutamyl-beta-aminopropiononitrile. 3-Aminopropiononitrile + L-Glutamate <=> gamma-Glutamyl-beta-aminopropiononitrile + H2O (R03971, EC 2.3.2.2). Catalysed by gamma-glutamyltranspeptidase / glutathione hydrolase: APT56_04175, APT56_04895, APT56_06350, APT56_11720, APT56_20820, APT56_22445, APT56_24635.
  Glycine <=> L-Serine. 5,10-Methylenetetrahydrofolate + Glycine + H2O <=> Tetrahydrofolate + L-Serine (R00945, EC 2.1.2.1). Catalysed by glycine hydroxymethyltransferase: glyA (APT56_03530).
